One subsystem of Gut microbiome atlas model msp_1143, a genome-scale metabolic model of unclassified Oscillibacter (metagenomic species pangenome msp_1143): 4 reactions.
The model file names no subsystems; reactions are grouped by the subsystem or pathway that their identifiers have in BiGG, VMH, KEGG or MetaCyc, so a group may be only a fragment of its pathway.

1. L-Phenylalanine:2-oxoglutarate aminotransferase, EC 2.6.1.1, 2.6.1.1, 2.6.1.9, 2.6.1.5, 2.6.1.57, 2.6.1.58, 2.6.1.9
   2-Oxoglutarate + L-Phenylalanine <=> L-Glutamate + Phenylpyruvate  (cytosol)

2. N-Benzoylglycine amidohydrolase, EC 3.5.1.32
   H2O + Hippurate <=> Glycine + Benzoate  (cytosol)

3. 2-phenylacetamide amidohydrolase, EC 3.5.1.4
   H2O + H+ + 2-Phenylacetamide <=> NH3 + PACT  (cytosol)

4. (S)-3-hydroxyacyl-CoA:NAD+ oxidoreductase, EC 1.1.1.35
   NADH + H+ + 3-Oxoadipyl-CoA => NAD + (3S)-3-Hydroxyadipyl-CoA  (cytosol)

Subsystem: Phenylalanine metabolism